Hopanoid biosynthesis in Methylobacterium currus

Class: Secondary metabolite biosynthesis. Proteins placed by automatic annotation (unreviewed entries).

Other members. Genes: shc (DA075_06145, A0A2R4WGB2)
